Pathway: Pentose phosphate pathway - Seonamhaeicola sp. S2-3
KEGG pathway seon00030
Organism: Seonamhaeicola sp. S2-3 (Prokaryotes > Bacteria > Bacteroidota > Seonamhaeicola)
Projected from a reference pathway through KEGG orthologs, so not all of it need apply to this organism.
Class: Metabolism > Carbohydrate metabolism

Pentose phosphate pathway, non-oxidative phase, fructose-6P => ribose-5P (module M00007, complete in this genome)
Step 1: D-Fructose 6-phosphate + D-Glyceraldehyde 3-phosphate <=> D-Erythrose 4-phosphate + D-Xylulose 5-phosphate (R01067, EC 2.2.1.1). Catalysed by transketolase: BWZ22_09215.
Step 2: D-Erythrose 4-phosphate + D-Fructose 6-phosphate <=> Sedoheptulose 7-phosphate + D-Glyceraldehyde 3-phosphate. Sedoheptulose 7-phosphate + D-Glyceraldehyde 3-phosphate <=> D-Erythrose 4-phosphate + D-Fructose 6-phosphate (R08575, EC 2.2.1.2). Catalysed by transaldolase: BWZ22_09220.
Step 3: Sedoheptulose 7-phosphate + D-Glyceraldehyde 3-phosphate <=> D-Ribose 5-phosphate + D-Xylulose 5-phosphate (R01641, EC 2.2.1.1). Catalysed by transketolase: BWZ22_09215.
Step 4: D-Xylulose 5-phosphate <=> D-Ribulose 5-phosphate. D-Ribulose 5-phosphate <=> D-Xylulose 5-phosphate (R01529, EC 5.1.3.1). Catalysed by ribulose-phosphate 3-epimerase: BWZ22_11855.
Step 5: D-Ribulose 5-phosphate <=> D-Ribose 5-phosphate. D-Ribose 5-phosphate <=> D-Ribulose 5-phosphate (R01056, EC 5.3.1.6). Catalysed by ribose 5-phosphate isomerase B: BWZ22_06780.

Pentose phosphate pathway (Pentose phosphate cycle) (module M00004, partly present)
Step 1: beta-D-Glucose 6-phosphate => D-Glucono-1,5-lactone 6-phosphate. Reaction R02736 or R10907. No gene is listed for this step.
Step 2: D-Glucono-1,5-lactone 6-phosphate => 6-Phospho-D-gluconate. D-Glucono-1,5-lactone 6-phosphate + H2O <=> 6-Phospho-D-gluconate (R02035, EC 3.1.1.31). Catalysed by 6-phosphogluconolactonase: BWZ22_04825, BWZ22_10115.
Step 3: 6-Phospho-D-gluconate => D-Ribulose 5-phosphate. Reaction R01528 or R10221. No gene is listed for this step.
Step 4: D-Ribulose 5-phosphate <=> D-Xylulose 5-phosphate. Reaction R01529 (BWZ22_11855), as in step 4 of module M00007.
Step 5: From the product of step 3: D-Ribulose 5-phosphate <=> D-Ribose 5-phosphate. Reaction R01056 (BWZ22_06780), as in step 5 of module M00007.
Step 6: D-Ribose 5-phosphate + D-Xylulose 5-phosphate <=> Sedoheptulose 7-phosphate + D-Glyceraldehyde 3-phosphate. Reaction R01641 (BWZ22_09215), as in step 3 of module M00007.
Step 7: Sedoheptulose 7-phosphate + D-Glyceraldehyde 3-phosphate <=> D-Erythrose 4-phosphate + D-Fructose 6-phosphate. Reaction R08575 (BWZ22_09220), as in step 2 of module M00007.
Step 8: D-Erythrose 4-phosphate + D-Xylulose 5-phosphate <=> D-Fructose 6-phosphate + D-Glyceraldehyde 3-phosphate. Reaction R01067 (BWZ22_09215), as in step 1 of module M00007.
Step 9: D-Fructose 6-phosphate <=> alpha-D-Glucose 6-phosphate. alpha-D-Glucose 6-phosphate <=> D-Fructose 6-phosphate (R13199, EC 5.3.1.9). Catalysed by glucose-6-phosphate isomerase: BWZ22_07965.
Step 10: alpha-D-Glucose 6-phosphate <=> beta-D-Glucose 6-phosphate (R02739, EC 5.3.1.9). Catalysed by glucose-6-phosphate isomerase: BWZ22_07965.

Formaldehyde assimilation, ribulose monophosphate pathway (module M00345, partly present)
Step 1: D-Ribulose 5-phosphate + Formaldehyde <=> D-arabino-Hex-3-ulose 6-phosphate. Reaction R05338. No gene is listed for this step.
Step 2: D-arabino-Hex-3-ulose 6-phosphate <=> D-Fructose 6-phosphate. Reaction R05339. No gene is listed for this step.
Step 3: D-Fructose 6-phosphate => D-Fructose 1,6-bisphosphate. ATP + D-Fructose 6-phosphate <=> ADP + D-Fructose 1,6-bisphosphate (R00756, EC 2.7.1.11). Catalysed by 6-phosphofructokinase 1: BWZ22_15850.
Step 4: D-Fructose 1,6-bisphosphate <=> D-Glyceraldehyde 3-phosphate. D-Fructose 1,6-bisphosphate <=> Glycerone phosphate + D-Glyceraldehyde 3-phosphate (R01068, EC 4.1.2.13). Catalysed by fructose-bisphosphate aldolase, class II: BWZ22_11905.

Further reactions
  2-Dehydro-3-deoxy-6-phospho-D-gluconate <=> D-Glyceraldehyde 3-phosphate + Pyruvate (R05605, EC 4.1.2.14). Catalysed by 2-dehydro-3-deoxyphosphogluconate aldolase / (4S)-4-hydroxy-2-oxoglutarate aldolase: BWZ22_02945.
  D-Ribose 5-phosphate <=> 5-Phospho-alpha-D-ribose 1-diphosphate. ATP + D-Ribose 5-phosphate <=> AMP + 5-Phospho-alpha-D-ribose 1-diphosphate (R01049, EC 2.7.6.1). Catalysed by ribose-phosphate pyrophosphokinase: BWZ22_05985.
  2-Dehydro-3-deoxy-D-gluconate => 2-Dehydro-3-deoxy-6-phospho-D-gluconate. ATP + 2-Dehydro-3-deoxy-D-gluconate <=> ADP + 2-Dehydro-3-deoxy-6-phospho-D-gluconate (R01541, EC 2.7.1.45). Catalysed by 2-dehydro-3-deoxygluconokinase: BWZ22_02950, BWZ22_10775, BWZ22_10805.
  D-Glyceraldehyde 3-phosphate => 3-Phospho-D-glycerate. D-Glyceraldehyde 3-phosphate + NADP+ + H2O <=> 3-Phospho-D-glycerate + NADPH + H+ (R01058, EC 1.2.1.9). Catalysed by glyceraldehyde-3-phosphate dehydrogenase (NADP+): BWZ22_08965.
  D-Fructose 1,6-bisphosphate => D-Fructose 6-phosphate. D-Fructose 1,6-bisphosphate + H2O <=> D-Fructose 6-phosphate + Orthophosphate (R00762, EC 3.1.3.11). Catalysed by fructose-1,6-bisphosphatase I: BWZ22_05870.
  alpha-D-Glucose 6-phosphate <=> beta-D-Fructose 6-phosphate (R02740, EC 5.3.1.9). Catalysed by glucose-6-phosphate isomerase: BWZ22_07965.
  alpha-D-Ribose 1-phosphate <=> D-Ribose 5-phosphate (R01057, EC 5.4.2.2). Catalysed by phosphoglucomutase: BWZ22_11085.
  beta-D-Glucose <=> D-Glucono-1,5-lactone. beta-D-Glucose + NAD+ <=> D-Glucono-1,5-lactone + NADH + H+ (R01520, EC 1.1.1.47). Catalysed by glucose 1-dehydrogenase: BWZ22_10110.
  beta-D-Glucose <=> D-Glucono-1,5-lactone. beta-D-Glucose + NADP+ <=> D-Glucono-1,5-lactone + NADPH + H+ (R01521, EC 1.1.1.47). Catalysed by glucose 1-dehydrogenase: BWZ22_10110.
  2-Deoxy-D-ribose 5-phosphate <=> D-Glyceraldehyde 3-phosphate. 2-Deoxy-D-ribose 5-phosphate <=> D-Glyceraldehyde 3-phosphate + Acetaldehyde (R01066, EC 4.1.2.4). Catalysed by deoxyribose-phosphate aldolase: BWZ22_13630, BWZ22_13635.

Modules complete in this genome
  PRPP biosynthesis, ribose-5P => PRPP (M00005)
  Pentose phosphate pathway, non-oxidative phase, fructose-6P => ribose-5P (M00007)
  Galacturonate degradation, bacteria, galacturonate => pyruvate + glyceraldehyde-3P (M00631)
